DUMP biosynthesis in Batrachochytrium dendrobatidis JAM81

Class: Pyrimidine metabolism. Proteins placed by automatic annotation (unreviewed entries).

Sub-pathway: dUMP from dCTP (dUTP route)
Step 2 of 2: dUTP diphosphatase (EC 3.6.1.23). Genes: BATDEDRAFT_14775 (F4PDX5)
  dUTP + H2O = dUMP + diphosphate + H(+) [RHEA:10248]
